Protein biosynthesis > ribosome biogenesis > large ribosomal subunit (LSU) > LSU processome > pre-60S ribosomal subunit nuclear assembly > regulatory GTPase (NUG2)
Oryza sativa Japonica Group, MapMan bin assignment (MapMan store resource 541)

Identifier: 17.1.2.2.1.15
Parent bin: Protein biosynthesis > ribosome biogenesis > large ribosomal subunit (LSU) > LSU processome > pre-60S ribosomal subunit nuclear assembly

Genes assigned to this bin (1):
- LOC4332852 (nuclear/nucleolar GTPase 2-like)
